LPS lipid A biosynthesis in Hydrogenophaga intermedia

Class: Bacterial outer membrane biogenesis. Proteins placed by automatic annotation (unreviewed entries).

Member: UDP-N-acetylglucosamine diphosphorylase (EC 2.7.7.23); glucosamine-1-phosphate N-acetyltransferase (EC 2.3.1.157). Genes: glmU (BN948_00648, A0A1L1PH00)
  N-acetyl-alpha-D-glucosamine 1-phosphate + UTP + H(+) = UDP-N-acetyl-alpha-D-glucosamine + diphosphate [RHEA:13509]
  alpha-D-glucosamine 1-phosphate + acetyl-CoA = N-acetyl-alpha-D-glucosamine 1-phosphate + CoA + H(+) [RHEA:13725]
Member: UDP-3-O-(3-hydroxymyristoyl)glucosamine N-acyltransferase (EC 2.3.1.191). Genes: lpxD (BN948_00900, A0A1L1PMF1)
  a UDP-3-O-[(3R)-3-hydroxyacyl]-alpha-D-glucosamine + a (3R)-hydroxyacyl-[ACP] = a UDP-2-N,3-O-bis[(3R)-3-hydroxyacyl]-alpha-D-glucosamine + holo-[ACP] + H(+) [RHEA:53836]
Member: lipid-A-disaccharide synthase (EC 2.4.1.182). Genes: lpxB (BN948_00903, A0A1L1P9J8)
  a lipid X + a UDP-2-N,3-O-bis[(3R)-3-hydroxyacyl]-alpha-D-glucosamine = a lipid A disaccharide + UDP + H(+) [RHEA:67828]
